Pathway: Alanine, aspartate and glutamate metabolism - Kutzneria sp. CA-103260
KEGG pathway kut00250
Organism: Kutzneria sp. CA-103260 (Prokaryotes > Bacteria > Actinomycetota > Kutzneria)
The steps and any description are KEGG's general ones. This genome's genes are matched to them by orthology.
Class: Metabolism > Amino acid metabolism

GABA (gamma-Aminobutyrate) shunt (module M00027, complete in this genome)
1) L-Glutamate => 4-Aminobutanoate. L-Glutamate <=> 4-Aminobutanoate + CO2 (R00261, EC 4.1.1.15). Catalysed by glutamate decarboxylase: JJ691_80380.
2) 4-Aminobutanoate <=> Succinate semialdehyde. 4-Aminobutanoate + 2-Oxoglutarate <=> Succinate semialdehyde + L-Glutamate (R01648, EC 2.6.1.19). Catalysed by 4-aminobutyrate aminotransferase: gabT_2 (JJ691_12160), JJ691_51580; 4-aminobutyrate aminotransferase / (S)-3-amino-2-methylpropionate transaminase / 5-aminovalerate transaminase: gabT_1 (JJ691_04910).
3) Succinate semialdehyde => Succinate. Succinate semialdehyde + NAD+ + H2O <=> Succinate + NADH + H+ (R00713, EC 1.2.1.16). Catalysed by succinate-semialdehyde dehydrogenase / glutarate-semialdehyde dehydrogenase: gabD2 (JJ691_20340), gabD_1 (JJ691_23850), betB_2 (JJ691_33880), gabD_2 (JJ691_38220), JJ691_43560, JJ691_46970. Alternatively: Succinate semialdehyde + NADP+ + H2O <=> Succinate + NADPH + H+ (R00714, EC 1.2.1.16, 1.2.1.79). Catalysed by succinate-semialdehyde dehydrogenase / glutarate-semialdehyde dehydrogenase: gabD2, gabD_1, betB_2, gabD_2, JJ691_43560, JJ691_46970.

Further reactions
- L-Glutamate <=> Ammonia + 2-Oxoglutarate. L-Glutamate + NAD+ + H2O <=> 2-Oxoglutarate + Ammonia + NADH + H+ (R00243, EC 1.4.1.2, 1.4.1.3). Catalysed by glutamate dehydrogenase (NAD(P)+): JJ691_03670, JJ691_66450, JJ691_92220; glutamate dehydrogenase: JJ691_58830.
- L-Glutamate <=> Ammonia + 2-Oxoglutarate. L-Glutamate + NADP+ + H2O <=> 2-Oxoglutarate + Ammonia + NADPH + H+ (R00248, EC 1.4.1.13, 1.4.1.3). Catalysed by glutamate dehydrogenase (NAD(P)+): JJ691_03670, JJ691_66450, JJ691_92220; glutamate synthase (NADPH) large chain: gltB_1 (JJ691_09510), gltB_2 (JJ691_95740); glutamate synthase (NADPH) small chain: gltD_1 (JJ691_09500), gltD_2 (JJ691_95750).
- L-Glutamine + 2-Oxoglutarate => L-Glutamate. 2 L-Glutamate + NADP+ <=> L-Glutamine + 2-Oxoglutarate + NADPH + H+ (R00114, EC 1.4.1.13). Catalysed by glutamate synthase (NADPH) large chain: gltB_1, gltB_2; glutamate synthase (NADPH) small chain: gltD_1, gltD_2.
- L-Glutamate => L-Glutamine. ATP + L-Glutamate + Ammonia <=> ADP + Orthophosphate + L-Glutamine (R00253, EC 6.3.1.2). Catalysed by glutamine synthetase: JJ691_54080, JJ691_58470, JJ691_59350, glnA (JJ691_66880), glnA2 (JJ691_67010).
- L-Glutamine => Ammonia + L-Glutamate. L-Glutamine + H2O <=> L-Glutamate + Ammonia (R00256, EC 3.5.1.2, 6.3.5.5). Catalysed by glutaminase: JJ691_79090; carbamoyl-phosphate synthase large subunit: carB (JJ691_45100); carbamoyl-phosphate synthase small subunit: carA (JJ691_45110); phosphoribosylformylglycinamidine synthase subunit PurQ / glutaminase: purL_2 (JJ691_80330).
- L-Glutamine => Carbamoyl phosphate. 2 ATP + L-Glutamine + HCO3- + H2O <=> 2 ADP + Orthophosphate + L-Glutamate + Carbamoyl phosphate (R00575, EC 6.3.5.5). Catalysed by carbamoyl-phosphate synthase large subunit: carB; carbamoyl-phosphate synthase small subunit: carA.
- L-Glutamine => D-Glucosamine 6-phosphate. L-Glutamine + D-Fructose 6-phosphate <=> L-Glutamate + D-Glucosamine 6-phosphate (R00768, EC 2.6.1.16). Catalysed by glutamine---fructose-6-phosphate transaminase (isomerizing): JJ691_38390, glmD (JJ691_73190), glmS_1 (JJ691_81520), glmS_2 (JJ691_84680).
- L-Glutamine => 5-Phosphoribosylamine. 5-Phosphoribosylamine + Diphosphate + L-Glutamate <=> L-Glutamine + 5-Phospho-alpha-D-ribose 1-diphosphate + H2O (R01072, EC 2.4.2.14). Catalysed by amidophosphoribosyltransferase: purF (JJ691_80500).
- (S)-1-Pyrroline-5-carboxylate <=> L-Glutamate. (S)-1-Pyrroline-5-carboxylate + NAD+ + 2 H2O <=> L-Glutamate + NADH + H+ (R00707, EC 1.2.1.88). Catalysed by 1-pyrroline-5-carboxylate dehydrogenase: JJ691_12150, putA_2 (JJ691_41620), putA_4 (JJ691_87560).
- (S)-1-Pyrroline-5-carboxylate <=> L-Glutamate. (S)-1-Pyrroline-5-carboxylate + NADP+ + 2 H2O <=> L-Glutamate + NADPH + H+ (R00708, EC 1.2.1.88). Catalysed by 1-pyrroline-5-carboxylate dehydrogenase: JJ691_12150, putA_2, putA_4.
- Pyruvate => L-Alanine. L-Alanine + NAD+ + H2O <=> Pyruvate + Ammonia + NADH + H+ (R00396, EC 1.4.1.1). Catalysed by alanine dehydrogenase: ald (JJ691_88090).
- L-Alanine => Pyruvate. L-Alanine + Glyoxylate <=> Pyruvate + Glycine (R00369, EC 2.6.1.44). Catalysed by alanine-glyoxylate transaminase / serine-glyoxylate transaminase / serine-pyruvate transaminase: sgaA (JJ691_34430), JJ691_45520.
- L-Aspartate <=> Oxaloacetate. L-Aspartate + 2-Oxoglutarate <=> Oxaloacetate + L-Glutamate (R00355, EC 2.6.1.1). Catalysed by aspartate aminotransferase: JJ691_40670, JJ691_83810.
- L-Aspartate => Oxaloacetate. L-Aspartate + H2O + Oxygen <=> Oxaloacetate + Ammonia + Hydrogen peroxide (R00357, EC 1.4.3.16). Catalysed by L-aspartate oxidase: nadB (JJ691_95250).
- L-Asparagine => L-Aspartate. L-Asparagine + H2O <=> L-Aspartate + Ammonia (R00485, EC 3.5.1.1). Catalysed by L-asparaginase: JJ691_103770, JJ691_62590.
- L-Aspartate <=> L-Asparagine. ATP + L-Aspartate + L-Glutamine + H2O <=> AMP + Diphosphate + L-Asparagine + L-Glutamate (R00578, EC 6.3.5.4). Catalysed by asparagine synthase (glutamine-hydrolysing): asnB_1 (JJ691_20570), asnB_2 (JJ691_38800), asnB_3 (JJ691_55240), asnB_4 (JJ691_64490), JJ691_64790, JJ691_64800.
- L-Aspartate => N6-(1,2-Dicarboxyethyl)-AMP. GTP + IMP + L-Aspartate <=> GDP + Orthophosphate + N6-(1,2-Dicarboxyethyl)-AMP (R01135, EC 6.3.4.4). Catalysed by adenylosuccinate synthase: JJ691_66470, purA (JJ691_80010).
- N6-(1,2-Dicarboxyethyl)-AMP => Fumarate. N6-(1,2-Dicarboxyethyl)-AMP <=> Fumarate + AMP (R01083, EC 4.3.2.2). Catalysed by adenylosuccinate lyase: JJ691_80240.
- L-Aspartate => N-Carbamoyl-L-aspartate. Carbamoyl phosphate + L-Aspartate <=> Orthophosphate + N-Carbamoyl-L-aspartate (R01397, EC 2.1.3.2). Catalysed by aspartate carbamoyltransferase catalytic subunit: pyrB (JJ691_45140).
- L-Aspartate => N-(L-Arginino)succinate. ATP + L-Citrulline + L-Aspartate <=> AMP + Diphosphate + N-(L-Arginino)succinate (R01954, EC 6.3.4.5). Catalysed by argininosuccinate synthase: argG_1 (JJ691_49740).
- N-(L-Arginino)succinate => Fumarate. N-(L-Arginino)succinate <=> Fumarate + L-Arginine (R01086, EC 4.3.2.1). Catalysed by argininosuccinate lyase: argH (JJ691_103890).

Modules complete in this genome
- GABA (gamma-Aminobutyrate) shunt (M00027)
